Pathway: Pancreatic secretion - Bos mutus (wild yak)
KEGG pathway bom04972
Organism: Bos mutus (wild yak) (Eukaryotes > Animals > Mammals > Artiodactyla)
The steps and any description are KEGG's general ones. This genome's genes are matched to them by orthology.
Class: Organismal Systems > Digestive system

[Interactions and regulation (reference wiring, genes placed by orthology)]
Acetylcholine activates CHRM3.
CHRM3 activates GNAQ.
GNAQ activates PLCB4 group (PLCB4, PLCB1, PLCB3, PLCB2).
PLCB4 group activates Diacylglycerol and D-myo-Inositol 1,4,5-trisphosphate.
Diacylglycerol activates PRKCA/PRKCB/PRKCG.
D-myo-Inositol 1,4,5-trisphosphate activates ITPR1/ITPR2/ITPR3.
CCK is linked to CCKAR (relation type not given).
CCKAR activates GNAQ.
CCKAR indirectly activates CD38/BST1.
CD38/BST1 activates Cyclic ADP-ribose and Nicotinic acid adenine dinucleotide phosphate.
Cyclic ADP-ribose activates RYR2.
Nicotinic acid adenine dinucleotide phosphate activates TPCN2.
Calcium cation acts indirectly on KCNQ1.
Calcium cation activates CLCA1 group (CLCA1, CLCA2, CLCA4, 102270735 [CLCA3_4]) and KCNMA1.
Calcium cation activates RYR2.
SCT is linked to SCTR (relation type not given).
SCTR activates 102266153 [GNAS]/102286123 [GNAS].
102266153 [GNAS]/102286123 [GNAS] activates ADCY1 group (ADCY1, ADCY2, ADCY3, ADCY4, ADCY5, ADCY6, ADCY7, ADCY8, ADCY9).
ADCY1 group activates 3',5'-Cyclic AMP.
3',5'-Cyclic AMP indirectly activates KCNMA1 and CFTR.

[Genes]
PLA2G10 (102265754): group 10 secretory phospholipase A2 [K01047; EC 3.1.1.4]
PLA2G1B (102266640): phospholipase A2 [K01047; EC 3.1.1.4]
PLA2G2F (102275072): group IIF secretory phospholipase A2 [K01047; EC 3.1.1.4]
102275361: group IID secretory phospholipase A2 [K01047; EC 3.1.1.4]
PLA2G5 (102275649): phospholipase A2 group V [K01047; EC 3.1.1.4]
102275927: phospholipase A2, membrane associated [K01047; EC 3.1.1.4]
102276213: phospholipase A2, membrane associated [K01047; EC 3.1.1.4]
PLA2G2E (102276506): group IIE secretory phospholipase A2 [K01047; EC 3.1.1.4]
PLA2G2C (102278743): putative inactive group IIC secretory phospholipase A2 isoform X2 [K01047; EC 3.1.1.4]
102279020: group IID secretory phospholipase A2 [K01047; EC 3.1.1.4]
102279309: phospholipase A2, membrane associated-like [K01047; EC 3.1.1.4]
PLA2G3 (102283735): group 3 secretory phospholipase A2 isoform X1 [K01047; EC 3.1.1.4]
PLA2G12B (102283824): group XIIB secretory phospholipase A2-like protein isoform X1 [K01047; EC 3.1.1.4]
PLA2G12A (102287614): group XIIA secretory phospholipase A2 [K01047; EC 3.1.1.4]
102275141: alpha-amylase 2B [K01176; EC 3.2.1.1]
AMY2B (102275430): alpha-amylase 2B [K01176; EC 3.2.1.1]
CD38 (102273331): CD38 molecule [K01242; EC 3.2.2.6, 2.4.99.20]
CPB1 (102265167): carboxypeptidase B1 [K01291; EC 3.4.17.2]
CPB2 (102285531): carboxypeptidase B2 [K01300; EC 3.4.17.20]
CTRB1 (102265599): chymotrypsinogen B [K01310; EC 3.4.21.1]
CTRB1 (102286947): chymotrypsinogen A [K01310; EC 3.4.21.1]
102287233: chymotrypsinogen B [K01310; EC 3.4.21.1]
106700787: chymotrypsinogen A-like [K01310; EC 3.4.21.1]
102267647: anionic trypsin [K01312; EC 3.4.21.4]
102269813: cationic trypsin [K01312; EC 3.4.21.4]
PRSS2 (102271072): protease, serine 2 [K01312; EC 3.4.21.4]
102282347: cationic trypsin [K01312; EC 3.4.21.4]
102267066: proproteinase E [K01345; EC 3.4.21.70]
CELA2A (102279793): chymotrypsin-like elastase family member 2A [K01346; EC 3.4.21.71]
FXYD2 (102275041): FXYD domain containing ion transport regulator 2 [K01538]
ATP1A3 (102270922): ATPase Na+/K+ transporting subunit alpha 3 [K01539; EC 7.2.2.13]
ATP1A2 (102271837): ATPase Na+/K+ transporting subunit alpha 2 [K01539; EC 7.2.2.13]
ATP1A4 (102272122): ATPase Na+/K+ transporting subunit alpha 4 [K01539; EC 7.2.2.13]
ATP1A1 (102287260): ATPase Na+/K+ transporting subunit alpha 1 [K01539; EC 7.2.2.13]
ATP1B1 (102270497): ATPase Na+/K+ transporting subunit beta 1 [K01540]
ATP1B3 (102270637): ATPase Na+/K+ transporting subunit beta 3 [K01540]
ATP1B2 (102272087): ATPase Na+/K+ transporting subunit beta 2 [K01540]
ATP1B4 (102282617): ATPase Na+/K+ transporting family member beta 4 [K01540]
PRKCA (102278724): protein kinase C alpha type isoform X1 [K02677; EC 2.7.11.13]
CHRM3 (102271803): muscarinic acetylcholine receptor M3 [K04131]
CCKAR (102280127): cholecystokinin receptor type A [K04194]
RAP1A (102286224): ras-related protein Rap-1A [K04353]
RAC1 (102273253): ras-related C3 botulinum toxin substrate 1 isoform X1 [K04392]
RHOA (102280554): transforming protein RhoA [K04513]
SCTR (102284121): secretin receptor [K04588]
102266153: guanine nucleotide-binding protein G(s) subunit alpha isoforms XLas [K04632]
102286123: neuroendocrine secretory protein 55 [K04632]
GNAQ (102287414): G protein subunit alpha q [K04634]
KCNQ1 (102283795): potassium voltage-gated channel KQT-like subfamily member 1 [K04926]
KCNMA1 (102270859): potassium large conductance calcium-activated channel subfamily M alpha member 1 [K04936]
ITPR1 (102269088): inositol 1,4,5-trisphosphate-gated calcium channel ITPR1 isoform X1 [K04958]
ITPR2 (102269013): inositol 1,4,5-trisphosphate-gated calcium channel ITPR2 isoform X1 [K04959]
ITPR3 (102271039): inositol 1,4,5-trisphosphate-gated calcium channel ITPR3 [K04960]
RYR2 (102280999): ryanodine receptor 2 [K04962]
TRPC1 (102267739): transient receptor potential cation channel subfamily C member 1 [K04964]
CLCA1 (102271760): calcium-activated chloride channel regulator 1 [K05027]
CLCA2 (102272047): calcium-activated chloride channel regulator 2 [K05028]
102270735: calcium-activated chloride channel regulator 1 [K05030]
CLCA4 (102271480): calcium-activated chloride channel regulator 4 [K05030]
CFTR (102264773): cystic fibrosis transmembrane conductance regulator [K05031; EC 5.6.1.6]
CCK (102276248): cholecystokinin isoform X2 [K05226]
SCT (138984714): secretin [K05263]
SLC9A1 (102275424): solute carrier family 9 member A1 [K05742]
ATP2B3 (102269433): LOW QUALITY PROTEIN: plasma membrane calcium-transporting ATPase 3 [K05850; EC 7.2.2.10]
ATP2B4 (102270847): plasma membrane calcium-transporting ATPase 4 isoform X5 [K05850; EC 7.2.2.10]
ATP2B2 (102276558): plasma membrane calcium-transporting ATPase 2 isoform X1 [K05850; EC 7.2.2.10]
ATP2B1 (102281006): plasma membrane calcium-transporting ATPase 1 isoform X1 [K05850; EC 7.2.2.10]
ATP2A1 (102278227): sarcoplasmic/endoplasmic reticulum calcium ATPase 1 [K05853; EC 7.2.2.10]
ATP2A2 (102281077): sarcoplasmic/endoplasmic reticulum calcium ATPase 2 isoform X2 [K05853; EC 7.2.2.10]
ATP2A3 (102287572): sarcoplasmic/endoplasmic reticulum calcium ATPase 3 isoform X1 [K05853; EC 7.2.2.10]
PLCB4 (102264989): 1-phosphatidylinositol 4,5-bisphosphate phosphodiesterase beta-4 isoform X1 [K05858; EC 3.1.4.11]
PLCB1 (102273347): 1-phosphatidylinositol 4,5-bisphosphate phosphodiesterase beta-1 isoform X1 [K05858; EC 3.1.4.11]
PLCB3 (102276260): 1-phosphatidylinositol 4,5-bisphosphate phosphodiesterase beta-3 isoform X1 [K05858; EC 3.1.4.11]
PLCB2 (102278948): LOW QUALITY PROTEIN: 1-phosphatidylinositol 4,5-bisphosphate phosphodiesterase beta-2 [K05858; EC 3.1.4.11]
RAP1B (102265384): ras-related protein Rap-1b [K07836]
102269967: ras-related protein Rap-1b-like [K07836]
102277019: ras-related protein Rap-1b-like [K07836]
138991483: Ras-related protein Rap-1B [K07836]
RAB3D (102266537): Ras-related protein Rab-3D [K07884]
RAB27B (102283404): RAB27B, member RAS oncogene family [K07886]
RAB8A (102287920): RAB8A, member RAS oncogene family [K07901]
RAB11A (102272300): RAB11A, member RAS oncogene family [K07904]
ADCY1 (102267116): adenylate cyclase type 1 [K08041; EC 4.6.1.1]
ADCY2 (102274117): adenylate cyclase type 2 [K08042; EC 4.6.1.1]
ADCY3 (102282732): adenylate cyclase type 3 [K08043; EC 4.6.1.1]
ADCY4 (102286168): LOW QUALITY PROTEIN: adenylate cyclase type 4 [K08044; EC 4.6.1.1]
ADCY5 (102276460): adenylate cyclase type 5 [K08045; EC 4.6.1.1]
ADCY6 (102265325): adenylate cyclase type 6 isoform X1 [K08046; EC 4.6.1.1]
ADCY7 (102266966): adenylate cyclase type 7 isoform X1 [K08047; EC 4.6.1.1]
ADCY8 (102272964): adenylate cyclase type 8 isoform X1 [K08048; EC 4.6.1.1]
ADCY9 (102285642): adenylate cyclase type 9 isoform X1 [K08049; EC 4.6.1.1]
CPA1 (102271372): carboxypeptidase A1 [K08779; EC 3.4.17.1]
CPA3 (102265447): carboxypeptidase A3 [K08780; EC 3.4.17.1]
SLC12A2 (102266898): solute carrier family 12 member 2 [K10951]
CEL (102281926): carboxyl ester lipase [K12298; EC 3.1.1.3, 3.1.1.13]
SLC4A4 (102268544): solute carrier family 4 member 4 [K13575]
SLC4A2 (102266702): solute carrier family 4 member 2 [K13855]
PNLIP (102287462): pancreatic lipase [K14073; EC 3.1.1.3]
PNLIPRP1 (102288316): inactive pancreatic lipase-related protein 1 [K14074; EC 3.1.1.3]
PNLIPRP2 (102274302): pancreatic lipase-related protein 2 [K14075; EC 3.1.1.3]
TPCN2 (102270254): LOW QUALITY PROTEIN: two pore channel protein 2 [K14077]
SLC26A3 (102274106): solute carrier family 26 member 3 [K14078]
BST1 (102271683): bone marrow stromal cell antigen 1 [K18152; EC 3.2.2.6, 2.4.99.20]
CA2 (102266781): carbonic anhydrase 2 [K18245; EC 4.2.1.1]
PRKCB (102274116): protein kinase C beta type isoform X1 [K19662; EC 2.7.11.13]
PRKCG (102265831): protein kinase C gamma type [K19663; EC 2.7.11.13]
